Methane metabolism - Enterobacter ludwigii EcWSU1
KEGG pathway eec00680
Organism: Enterobacter ludwigii EcWSU1 (Prokaryotes > Bacteria > Enterobacteria > Enterobacter)
Genes are placed on KEGG's reference pathway by orthology. The organism may not use every step.
Class: Metabolism > Energy metabolism

Methane is metabolized principally by methanotrophs and methanogens in the global carbon cycle. Methanotrophs consume methane as the only source of carbon, while methanogens produce methane as a metabolic byproduct. Methylotrophs, which are microorganisms that can obtain energy for growth by oxidizing one-carbon compounds, such as methanol and methane, are situated between methanotrophs and methanogens. Methanogens can obtain energy for growth by converting a limited number of substrates to methane under anaerobic conditions. Three types of methanogenic pathways are known: CO2 to methane, methanol to methane, and acetate to methane. Methanogens use 2-mercaptoethanesulfonate (CoM; coenzyme M) as the terminal methyl carrier in methanogenesis and have four enzymes for CoM biosynthesis. Coenzyme B-Coenzyme M heterodisulfide reductase (Hdr), requiring for the final reaction steps of methanogenic pathway, is divided into two types: cytoplasmic HdrABC in most methanogens and membrane-bound HdrED in Methanosarcina species. In methanotrophs and methyltrophs methane is oxidized to form formaldehyde, which is at the diverging point for further oxidation to CO2 for energy source and assimilation for biosynthesis. There are three pathways that convert formaldehyde to C2 or C3 compounds: serine pathway, ribulose monophosphate pathway, and xylulose monophosphate pathway. The first two pathways are found in prokaryotes and the third is found in yeast. As a special case of methylotrophs, various amines can be used as carbon sources in trimethylamine metabolism.

Serine biosynthesis, glycerate-3P => serine (module M00020, complete in this genome)
1. 3-Phospho-D-glycerate => 3-Phosphonooxypyruvate. 3-Phospho-D-glycerate + NAD+ <=> 3-Phosphonooxypyruvate + NADH + H+ (R01513, EC 1.1.1.95). Catalysed by D-3-phosphoglycerate dehydrogenase / 2-oxoglutarate reductase: serA (EcWSU1_04296), serA (EcWSU1_03710).
2. 3-Phosphonooxypyruvate => O-Phospho-L-serine. O-Phospho-L-serine + 2-Oxoglutarate <=> 3-Phosphonooxypyruvate + L-Glutamate (R04173, EC 2.6.1.52). Catalysed by phosphoserine aminotransferase: serC (EcWSU1_01493).
3. O-Phospho-L-serine => L-Serine. O-Phospho-L-serine + H2O <=> L-Serine + Orthophosphate (R00582, EC 3.1.3.3). Catalysed by phosphoserine phosphatase: serB (EcWSU1_00607).

Formaldehyde assimilation, ribulose monophosphate pathway (module M00345, partly present)
1. D-Ribulose 5-phosphate + Formaldehyde => D-arabino-Hex-3-ulose 6-phosphate. Reaction R05338. No gene is listed for this step.
2. D-arabino-Hex-3-ulose 6-phosphate <=> D-Fructose 6-phosphate (R05339, EC 5.3.1.27). Catalysed by 6-phospho-3-hexuloisomerase: hxlB (EcWSU1_A067), hxlB (EcWSU1_A079).
3. D-Fructose 6-phosphate => D-Fructose 1,6-bisphosphate. ATP + D-Fructose 6-phosphate <=> ADP + D-Fructose 1,6-bisphosphate (R00756, EC 2.7.1.11). Catalysed by 6-phosphofructokinase 1: pfkA (EcWSU1_04446); 6-phosphofructokinase 2: pfkB (EcWSU1_01806).
4. D-Fructose 1,6-bisphosphate <=> D-Glyceraldehyde 3-phosphate. D-Fructose 1,6-bisphosphate <=> Glycerone phosphate + D-Glyceraldehyde 3-phosphate (R01068, EC 4.1.2.13). Catalysed by fructose-bisphosphate aldolase, class II: fbaA (EcWSU1_03716), fbaA (EcWSU1_00301); fructose-bisphosphate aldolase, class I: fbaB (EcWSU1_03014).

Further reactions
- Glycine => L-Serine. 5,10-Methylenetetrahydrofolate + Glycine + H2O <=> Tetrahydrofolate + L-Serine (R00945, EC 2.1.2.1). Catalysed by glycine hydroxymethyltransferase: glyA1 (EcWSU1_03358).
- 2-Phospho-D-glycerate <=> Phosphoenolpyruvate. 2-Phospho-D-glycerate <=> Phosphoenolpyruvate + H2O (R00658, EC 4.2.1.11). Catalysed by enolase 1/2/3: eno (EcWSU1_03587).
- Phosphoenolpyruvate => Oxaloacetate. Orthophosphate + Oxaloacetate <=> H2O + Phosphoenolpyruvate + CO2 (R00345, EC 4.1.1.31). Catalysed by phosphoenolpyruvate carboxylase: ppc (EcWSU1_04416).
- Oxaloacetate => (S)-Malate. (S)-Malate + NAD+ <=> Oxaloacetate + NADH + H+ (R00342, EC 1.1.1.37). Catalysed by malate dehydrogenase: mdh (EcWSU1_04040).
- Acetate <=> Acetyl phosphate. ATP + Acetate <=> ADP + Acetyl phosphate (R00315, EC 2.7.2.1). Catalysed by acetate kinase: ackA (EcWSU1_03170).
- Acetyl phosphate <=> Acetyl-CoA. Acetyl-CoA + Orthophosphate <=> CoA + Acetyl phosphate (R00230, EC 2.3.1.8). Catalysed by phosphate acetyltransferase: pta (EcWSU1_03171).
- Acetate <=> Acetyl-CoA. ATP + Acetate + CoA <=> AMP + Diphosphate + Acetyl-CoA (R00235, EC 6.2.1.1). Catalysed by acetyl-CoA synthetase: acs (EcWSU1_00294).
- (2R)-3-Sulfolactate => 3-Sulfopyruvate. (2R)-3-Sulfolactate + NAD+ <=> 3-Sulfopyruvate + NADH + H+ (R07136, EC 1.1.1.37). Catalysed by malate dehydrogenase: mdh.
- D-Fructose 1,6-bisphosphate => D-Fructose 6-phosphate. D-Fructose 1,6-bisphosphate + H2O <=> D-Fructose 6-phosphate + Orthophosphate (R00762, EC 3.1.3.11). Catalysed by fructose-1,6-bisphosphatase II: glpX (EcWSU1_04438); fructose-1,6-bisphosphatase I: fbp (EcWSU1_00435).
- L-Serine => 5,10-Methylenetetrahydromethanopterin. L-Serine + 5,6,7,8-Tetrahydromethanopterin <=> 5,10-Methylenetetrahydromethanopterin + Glycine + H2O (R09099, EC 2.1.2.1). Catalysed by glycine hydroxymethyltransferase: glyA1.
- 2-Phospho-D-glycerate <=> 3-Phospho-D-glycerate (R01518, EC 5.4.2.11, 5.4.2.12). Catalysed by 2,3-bisphosphoglycerate-dependent phosphoglycerate mutase: gpmA (EcWSU1_01298); 2,3-bisphosphoglycerate-independent phosphoglycerate mutase: gpmI (EcWSU1_00127); 2,3-bisphosphoglycerate-dependent phosphoglycerate mutase: gpmB (EcWSU1_00617).
- Formate => CO2. Formate + NAD+ <=> H+ + CO2 + NADH (R00519, EC 1.17.1.9). Catalysed by formate dehydrogenase major subunit: fdoG (EcWSU1_04468), fdoG (EcWSU1_04469); formate dehydrogenase iron-sulfur subunit: fdoH (EcWSU1_04470); formate dehydrogenase subunit gamma: fdoI (EcWSU1_04471).
- CO2 => Formate. CO2 + Hydrogen <=> Formate (R12754, EC 1.17.98.5). Catalysed by formate dehydrogenase (hydrogenase) / hydrogen-dependent carbon dioxide reductase: fdhF (EcWSU1_00297), fdhF (EcWSU1_00298), fdhF (EcWSU1_01854).
- S-(Hydroxymethyl)glutathione => S-Formylglutathione. S-(Hydroxymethyl)glutathione + NAD+ <=> S-Formylglutathione + NADH + H+ (R06983, EC 1.1.1.284). Catalysed by S-(hydroxymethyl)glutathione dehydrogenase / alcohol dehydrogenase: frmA (EcWSU1_02119).
- S-Formylglutathione => Formate. S-Formylglutathione + H2O <=> Formate + Glutathione (R00527, EC 3.1.2.12). Catalysed by S-formylglutathione hydrolase: yeiG (EcWSU1_03069).

Compounds on the reference map, across all species
CO2; Pyruvate; Acetyl-CoA; Acetate; Oxaloacetate; Glycine; Glyoxylate; Formate; L-Serine; Formaldehyde; Phosphoenolpyruvate; L-Tyrosine; D-Fructose 6-phosphate; Tetrahydrofolate; Glycerone phosphate; D-Glyceraldehyde 3-phosphate; Methanol; 5,10-Methylenetetrahydrofolate; (S)-Malate; Hydroxypyruvate; Glycerone; 3-Phospho-D-glycerate; D-Ribulose 5-phosphate; Methylamine; Acetyl phosphate; D-Xylulose 5-phosphate; CO; D-Glycerate; 2-Oxoadipate; D-Fructose 1,6-bisphosphate; Tyramine; Dimethylamine; Trimethylamine; Sulfoacetaldehyde; 2-Phospho-D-glycerate; Methanofuran; Coenzyme F420; Formylmethanofuran; O-Phospho-L-serine; S-Formylglutathione; N-Methyl-L-glutamate; Reduced coenzyme F420; Trimethylamine N-oxide; 5,6,7,8-Tetrahydromethanopterin; 5-Formyl-5,6,7,8-tetrahydromethanopterin; Methane; 3-Phosphonooxypyruvate; Coenzyme M; 2-(Methylthio)ethanesulfonate; 5,10-Methenyltetrahydromethanopterin; L-Malyl-CoA; 5,10-Methylenetetrahydromethanopterin; 5-Methyl-5,6,7,8-tetrahydromethanopterin; Coenzyme B; 5-Amino-6-(1-D-ribitylamino)uracil; Coenzyme M 7-mercaptoheptanoylthreonine-phosphate heterodisulfide; 3-Sulfopyruvate; D-arabino-Hex-3-ulose 6-phosphate; (2R)-O-Phospho-3-sulfolactate; (2R)-3-Sulfolactate; S-(Hydroxymethyl)glutathione; (R)-(Homo)2-citrate; 2-Oxopimelate; 2-Oxosuberate; 7-Oxoheptanoic acid; 7-Mercaptoheptanoic acid; 7-Mercaptoheptanoylthreonine; (-)-threo-Iso(homo)2-citrate; (R)-(Homo)3-citrate; (-)-threo-Iso(homo)3-citrate; 5-Methyl-H4SPT; Tetrahydrosarcinapterin; Coenzyme F420-3; Coenzyme F420-1; Coenzyme F420-0; 7,8-Didemethyl-8-hydroxy-5-deazariboflavin; (2S)-Lactyl-2-diphospho-5'-guanosine; (2S)-2-Phospholactate; cis-(Homo)2-aconitate; cis-(Homo)3-aconitate; gamma-Glutamyltyramine; (5-Formylfuran-3-yl)methyl phosphate; [5-(Aminomethyl)furan-3-yl]methyl phosphate; [5-(Aminomethyl)furan-3-yl]methyl diphosphate; (4-{4-[2-(gamma-L-Glutamylamino)ethyl]phenoxymethyl}furan-2-yl)methanamine; 5-Amino-5-(4-hydroxybenzyl)-6-(D-ribitylimino)-5,6-dihydrouracil; Dehydro coenzyme F420-0; Enolpyruvoyl-2-diphospho-5'-guanosine

Modules complete in this genome
- Serine biosynthesis, glycerate-3P => serine (M00020)

Related pathways
- Glycolysis / Gluconeogenesis; Pentose phosphate pathway; Glycine, serine and threonine metabolism; Lysine biosynthesis; Glyoxylate and dicarboxylate metabolism; Other carbon fixation pathways; Riboflavin metabolism; Folate biosynthesis; Nitrogen metabolism; Sulfur metabolism
